AGORA2 Jeddahella massiliensis OL 1: Glyoxylate and dicarboxylate metabolism
Organism: Jeddahella massiliensis OL 1
5 reactions and 5 genes.
Reactions are grouped by the subsystem they have in other AGORA2 strains.

reaction | equation | compartment | EC | gene rule | PMID
GLXO1: Glyoxylate Oxidase | glyoxylate + H2O + NAD+ → 2 H+ + NADH + oxalate(2-) | cytoplasm | - | Jeddahella_massiliensis_OL_1.RAST.CDS.494 | -
LCARS: lacaldehyde reductase (S-propane-1,2-diol forming) | H+ + (S)-lactaldehyde + NADH ⇌ (S)-propane-1,2-diol + NAD+ | cytoplasm | 1.1.1.77 | Jeddahella_massiliensis_OL_1.RAST.CDS.120 | -
PGLYCP: Phosphoglycolate Phosphatase | 2-phosphonatoglycolate(3-) + H2O → glycolate + phosphate | cytoplasm | 3.1.3.18 | Jeddahella_massiliensis_OL_1.RAST.CDS.409 or Jeddahella_massiliensis_OL_1.RAST.CDS.2040 | -
TRSAR: tartronate semialdehyde reductase irreversible | 2-Hydroxy-3-oxopropanoate + H+ + NADH → D-glycerate + NAD+ | cytoplasm | - | Jeddahella_massiliensis_OL_1.RAST.CDS.1627 | -
TRSARry: tartronate semialdehyde reductase, NADP | 2-Hydroxy-3-oxopropanoate + H+ + NADPH ⇌ D-glycerate + NADP+ | cytoplasm | 1.1.1.60 | Jeddahella_massiliensis_OL_1.RAST.CDS.1627 | -